EMBL GEMs Bacillus shackletonii LMG 18435: Anaplerotic Reactions
Organism: Bacillus shackletonii LMG 18435
5 reactions and 6 genes.
The model file names no subsystems; reactions are grouped by the subsystem or pathway that their identifiers have in BiGG, VMH, KEGG or MetaCyc, so a group may be only a fragment of its pathway.

1. Isocitrate lyase, EC 4.1.3.1
   Isocitrate -> Glyoxylate + Succinate  (cytosol)
   Genes: WP_055741742.1

2. Malate synthase, EC 2.3.3.9
   Acetyl-CoA + Glyoxylate + H2O -> CoA + H+ + L-Malate  (cytosol)
   Genes: WP_055741741.1

3. Malic enzyme (NADP), EC 1.1.1.40
   L-Malate + NADP+ -> CO2 + NADPH + Pyruvate  (cytosol)
   Genes: WP_055739040.1 or WP_055741594.1

4. Inorganic diphosphatase, EC 3.6.1.1
   H2O + Diphosphate -> H+ + 2 Phosphate  (cytosol)
   Genes: WP_055740659.1

5. Phosphoenolpyruvate carboxykinase, EC 4.1.1.49
   ATP + Oxaloacetate -> ADP + CO2 + Phosphoenolpyruvate  (cytosol)
   Genes: WP_055738965.1